# Lipid metabolism > fatty acid metabolism > acetyl-CoA generation > malonyl-CoA decarboxylase

Organism: Manihot esculenta
Source: MapMan bin assignment (MapMan store resource 540)

Genes assigned to this bin (1):
- LOC110605321 (malonyl-CoA decarboxylase, mitochondrial)

Identifier: 5.1.2.4
Parent bin: Lipid metabolism > fatty acid metabolism > acetyl-CoA generation
